Selenocysteinyl-tRNA(Sec) biosynthesis in Halarchaeum rubridurum

Class: Aminoacyl-tRNA biosynthesis. Proteins placed by automatic annotation (unreviewed entries).

Sub-pathway: L-seryl-tRNA(Sec) from L-serine and tRNA(Sec)
Step 1 of 1: serine--tRNA ligase (EC 6.1.1.11). Genes: serS (GCM10009017_04750, A0A830FT80)
  tRNA(Sec) + L-serine + ATP = L-seryl-tRNA(Sec) + AMP + diphosphate + H(+) [RHEA:42580]
  tRNA(Ser) + L-serine + ATP = L-seryl-tRNA(Ser) + AMP + diphosphate + H(+) [RHEA:12292]
